Cell wall organisation > pectin > rhamnogalacturonan II > biosynthesis
Olea europaea, MapMan bin assignment (PLAZA 5.0)

Identifier: 21.3.3.1
Parent bin: Cell wall organisation > pectin > rhamnogalacturonan II
Child terms with annotated genes: Cell wall organisation > pectin > rhamnogalacturonan II > biosynthesis > 1,3-alpha-D-xylosyltransferase (2); Cell wall organisation > pectin > rhamnogalacturonan II > biosynthesis > 2-keto-3-deoxymanno-octulosonic acid (KDO) biosynthesis (5)

Cell wall organisation > pectin > rhamnogalacturonan II > biosynthesis > 1,3-alpha-D-xylosyltransferase (2):
- Oeu004916.1
- Oeu010637.2

Cell wall organisation > pectin > rhamnogalacturonan II > biosynthesis > 2-keto-3-deoxymanno-octulosonic acid (KDO) biosynthesis (5):
Oeu023635.1, Oeu060549.1, Oeu026000.2, Oeu036414.1, Oeu005415.1
